Organism: Coemansia reversa NRRL 1564. Proteins placed by automatic annotation (unreviewed entries).

Sub-pathway: CDP-diacylglycerol from sn-glycerol 3-phosphate
Step 3 of 3: phosphatidate cytidylyltransferase (EC 2.7.7.41). Genes: COEREDRAFT_82574 (A0A2G5B6Q9)
  a 1,2-diacyl-sn-glycero-3-phosphate + CTP + H(+) = a CDP-1,2-diacyl-sn-glycerol + diphosphate [RHEA:16229]

Not placed at a step:
Other members. Genes: COEREDRAFT_92262 (A0A2G5BCV5)

Pathway: CDP-diacylglycerol biosynthesis (phospholipid metabolism) in Coemansia reversa NRRL 1564.
